Pathway: Non-homologous end-joining - Neophocaena asiaeorientalis asiaeorientalis (Yangtze finless porpoise)
KEGG pathway nasi03450
Organism: Neophocaena asiaeorientalis asiaeorientalis (Yangtze finless porpoise) (Eukaryotes > Animals > Mammals > Artiodactyla)
Derived from the reference map by orthology, which does not show that the pathway is active here.
Class: Genetic Information Processing > Replication and repair

Nonhomologous end joining (NHEJ) eliminates DNA double-strand breaks (DSBs) by direct ligation. NHEJ involves binding of the KU heterodimer to double-stranded DNA ends, recruitment of DNA-PKcs (MRX complex in yeast), processing of ends, and recruitment of the DNA ligase IV (LIG4)-XRCC4 complex, which brings about ligation. A recent study shows that bacteria accomplish NHEJ using just two proteins (Ku and DNA ligase), whereas eukaryotes require many factors. NHEJ repairs DSBs at all stages of the cell cycle, bringing about the ligation of two DNA DSBs without the need for sequence homology, and so is error-prone.

Genes:
- DNTT (112393022): DNA nucleotidylexotransferase [K00977; EC 2.7.7.31]
- POLL (112393061): DNA polymerase lambda [K03512; EC 2.7.7.7, 4.2.99.-]
- POLM (112398099): DNA polymerase mu [K03513; EC 2.7.7.7]
- FEN1 (112402055): flap endonuclease 1 [K04799; EC 3.1.-.-]
- PRKDC (112398224): DNA-dependent protein kinase catalytic subunit isoform X1 [K06642; EC 2.7.11.1]
- LIG4 (112405574): DNA ligase 4 [K10777; EC 6.5.1.1]
- MRE11 (112390369): double-strand break repair protein MRE11 [K10865]
- RAD50 (112401368): DNA repair protein RAD50 [K10866; EC 3.6.-.-]
- XRCC6 (112394710): ATP-dependent DNA helicase 2 subunit 1 [K10884]
- XRCC5 (112411870): ATP-dependent DNA helicase 2 subunit 2 [K10885]
- XRCC4 (112392563): DNA-repair protein XRCC4 [K10886]
- DCLRE1C (112402873): DNA cross-link repair 1C protein [K10887; EC 3.1.-.-]
- NHEJ1 (112411931): non-homologous end-joining factor 1 [K10980]
